A KEGG organism pathway
Organism: Sediminicurvatus halobius (Prokaryotes > Bacteria > other Gammaproteobacteria > Sediminicurvatus)
Genes are placed on KEGG's reference pathway by orthology. The organism may not use every step.

[Reaction sequence 1 (genes listed for only part of it)]
1) Sulfur-carrier protein => Adenylyl-[sulfur-carrier protein]. Reaction R07459. No gene is listed for this step.
2) Adenylyl-[sulfur-carrier protein] => Thiocarboxy-[sulfur-carrier protein]. [Enzyme]-S-sulfanylcysteine + Adenylyl-[sulfur-carrier protein] + Reduced acceptor <=> AMP + Thiocarboxy-[sulfur-carrier protein] + [Enzyme]-cysteine + Acceptor (R07461, EC 2.8.1.4). Catalysed by tRNA uracil 4-sulfurtransferase: thiI (LMH63_06820).
3) New starting compound: L-Tyrosine => Iminoglycine. Reaction R10246. No gene is listed for this step.
4) 1-Deoxy-D-xylulose 5-phosphate + Iminoglycine + Thiocarboxy-[sulfur-carrier protein] => 2-[(2R,5Z)-2-Carboxy-4-methylthiazol-5(2H)-ylidene]ethyl phosphate. 1-Deoxy-D-xylulose 5-phosphate + Iminoglycine + Thiocarboxy-[sulfur-carrier protein] <=> 2-[(2R,5Z)-2-Carboxy-4-methylthiazol-5(2H)-ylidene]ethyl phosphate + Sulfur-carrier protein + 2 H2O (R10247, EC 2.8.1.10). Catalysed by thiazole synthase: LMH63_16950.
5) 2-[(2R,5Z)-2-Carboxy-4-methylthiazol-5(2H)-ylidene]ethyl phosphate => 2-(2-Carboxy-4-methylthiazol-5-yl)ethyl phosphate. Reaction R09977. No gene is listed for this step.
6) New starting compound: Aminoimidazole ribotide => 4-Amino-2-methyl-5-(phosphooxymethyl)pyrimidine. Aminoimidazole ribotide + S-Adenosyl-L-methionine <=> 4-Amino-2-methyl-5-(phosphooxymethyl)pyrimidine + 5'-Deoxyadenosine + L-Methionine + Formate + CO (R03472, EC 4.1.99.17). Catalysed by phosphomethylpyrimidine synthase: thiC (LMH63_17100).
7) 4-Amino-2-methyl-5-(phosphooxymethyl)pyrimidine => 4-Amino-5-hydroxymethyl-2-methylpyrimidine diphosphate. ATP + 4-Amino-2-methyl-5-(phosphooxymethyl)pyrimidine <=> ADP + 4-Amino-5-hydroxymethyl-2-methylpyrimidine diphosphate (R04509, EC 2.7.4.7). Catalysed by hydroxymethylpyrimidine/phosphomethylpyrimidine kinase: thiD (LMH63_12290).
8) 4-Amino-5-hydroxymethyl-2-methylpyrimidine diphosphate + 2-(2-Carboxy-4-methylthiazol-5-yl)ethyl phosphate => Thiamin monophosphate. 4-Amino-5-hydroxymethyl-2-methylpyrimidine diphosphate + 2-(2-Carboxy-4-methylthiazol-5-yl)ethyl phosphate <=> Thiamin monophosphate + Diphosphate + CO2 (R10712, EC 2.5.1.3). Catalysed by thiamine-phosphate pyrophosphorylase: thiE (LMH63_02835).
9) Thiamin monophosphate => Thiamin diphosphate. ATP + Thiamin monophosphate <=> ADP + Thiamin diphosphate (R00617, EC 2.7.4.16). Catalysed by thiamine-monophosphate kinase: thiL (LMH63_14605).

[Reaction sequence 2 (genes listed for only part of it)]
1) 5-(2-Hydroxyethyl)-4-methylthiazole => 4-Methyl-5-(2-phosphooxyethyl)thiazole. Reaction R04448. No gene is listed for this step.
2) New starting compound: 4-Amino-5-hydroxymethyl-2-methylpyrimidine => 4-Amino-2-methyl-5-(phosphooxymethyl)pyrimidine. ATP + 4-Amino-5-hydroxymethyl-2-methylpyrimidine <=> ADP + 4-Amino-2-methyl-5-(phosphooxymethyl)pyrimidine (R03471, EC 2.7.1.49). Catalysed by hydroxymethylpyrimidine/phosphomethylpyrimidine kinase: thiD.
3) 4-Amino-2-methyl-5-(phosphooxymethyl)pyrimidine => 4-Amino-5-hydroxymethyl-2-methylpyrimidine diphosphate. Reaction R04509 (thiD), as in step 7 of reaction sequence 1.
4) 4-Amino-5-hydroxymethyl-2-methylpyrimidine diphosphate + 4-Methyl-5-(2-phosphooxyethyl)thiazole => Thiamin monophosphate. 4-Amino-5-hydroxymethyl-2-methylpyrimidine diphosphate + 4-Methyl-5-(2-phosphooxyethyl)thiazole <=> Diphosphate + Thiamin monophosphate (R03223, EC 2.5.1.3). Catalysed by thiamine-phosphate pyrophosphorylase: thiE.

[Further reactions]
  Thiamin monophosphate => Thiamine. Thiamin monophosphate + H2O <=> Thiamine + Orthophosphate (R02135, EC 3.1.3.100). Catalysed by ribosome biogenesis GTPase / thiamine phosphate phosphatase: rsgA (LMH63_07060).
  Thiamin diphosphate => Thiamin monophosphate. Thiamin diphosphate + H2O <=> Thiamin monophosphate + Orthophosphate (R00615, EC 3.6.1.-). Catalysed by ribosome biogenesis GTPase / thiamine phosphate phosphatase: rsgA.
  Thiamin diphosphate => Thiamin triphosphate. Thiamin diphosphate + ADP <=> Thiamin triphosphate + AMP (R11319, EC 2.7.4.3). Catalysed by adenylate kinase: adk (LMH63_13055).
  Thiamine => 4-Amino-5-hydroxymethyl-2-methylpyrimidine + 5-(2-Hydroxyethyl)-4-methylthiazole. Thiamine + H2O <=> 4-Amino-5-hydroxymethyl-2-methylpyrimidine + 5-(2-Hydroxyethyl)-4-methylthiazole + H+ (R02133, EC 3.5.99.2). Catalysed by thiaminase (transcriptional activator TenA): tenA (LMH63_04995).
  4-Amino-5-aminomethyl-2-methylpyrimidine => 4-Amino-5-hydroxymethyl-2-methylpyrimidine. 4-Amino-5-aminomethyl-2-methylpyrimidine + H2O <=> 4-Amino-5-hydroxymethyl-2-methylpyrimidine + Ammonia (R09993, EC 3.5.99.2). Catalysed by thiaminase (transcriptional activator TenA): tenA.
  D-Glyceraldehyde 3-phosphate + Pyruvate => 1-Deoxy-D-xylulose 5-phosphate. Pyruvate + D-Glyceraldehyde 3-phosphate <=> 1-Deoxy-D-xylulose 5-phosphate + CO2 (R05636, EC 2.2.1.7). Catalysed by 1-deoxy-D-xylulose-5-phosphate synthase: dxs (LMH63_11280).
  [Enzyme]-cysteine + L-Cysteine => [Enzyme]-S-sulfanylcysteine. [Enzyme]-cysteine + L-Cysteine <=> [Enzyme]-S-sulfanylcysteine + L-Alanine (R07460, EC 2.8.1.7). Catalysed by cysteine desulfurase: LMH63_13110.

The pathway described above: Thiamine metabolism - Sediminicurvatus halobius
KEGG pathway shai00730
Class: Metabolism > Metabolism of cofactors and vitamins
